Pathway: Taurine and hypotaurine metabolism - Tolypothrix sp. PCC 7910
KEGG pathway toq00430
Organism: Tolypothrix sp. PCC 7910 (Prokaryotes > Bacteria > Cyanobacteriota > Tolypothrix)
The steps and any description are KEGG's general ones. This genome's genes are matched to them by orthology.
Class: Metabolism > Metabolism of other amino acids

## Reactions
Acetyl phosphate <=> Acetate. ATP + Acetate <=> ADP + Acetyl phosphate (R00315, EC 2.7.2.1). Catalysed by acetate kinase: HCG51_28145.
Taurine => 5-L-Glutamyl-taurine. (5-L-Glutamyl)-peptide + Taurine <=> Peptide + 5-L-Glutamyl-taurine (R01687, EC 2.3.2.2). Catalysed by gamma-glutamyltranspeptidase / glutathione hydrolase: ggt (HCG51_32335).
L-Alanine <=> Pyruvate. L-Alanine + NAD+ + H2O <=> Pyruvate + Ammonia + NADH + H+ (R00396, EC 1.4.1.1). Catalysed by alanine dehydrogenase: ald (HCG51_02535).
